Organism: Halovenus aranensis. Proteins placed by automatic annotation (unreviewed entries).

Sub-pathway: (S)-dihydroorotate from bicarbonate
Step 1 of 3: carbamoyl-phosphate synthase (glutamine-hydrolyzing) (EC 6.3.5.5); glutaminase (EC 3.5.1.2). Genes: carA (SAMN05216226_108162, A0A1G8WA81)
  hydrogencarbonate + L-glutamine + 2 ATP + H2O = carbamoyl phosphate + L-glutamate + 2 ADP + phosphate + 2 H(+) [RHEA:18633]
  L-glutamine + H2O = L-glutamate + NH4(+) [RHEA:15889]
Step 1 of 3: carbamoyl-phosphate synthase (glutamine-hydrolyzing) (EC 6.3.5.5); carbamoyl-phosphate synthase (ammonia) (EC 6.3.4.16). Genes: carB (SAMN05216226_10137, A0A1G8RP81)
  hydrogencarbonate + L-glutamine + 2 ATP + H2O = carbamoyl phosphate + L-glutamate + 2 ADP + phosphate + 2 H(+) [RHEA:18633]
  hydrogencarbonate + NH4(+) + 2 ATP = carbamoyl phosphate + 2 ADP + phosphate + 2 H(+) [RHEA:18029]
Step 2 of 3: aspartate carbamoyltransferase (EC 2.1.3.2). Genes: pyrB (SAMN05216226_108108, A0A1G8W6M0)
  carbamoyl phosphate + L-aspartate = N-carbamoyl-L-aspartate + phosphate + H(+) [RHEA:20013]
Step 3 of 3: dihydroorotase (EC 3.5.2.3). Genes: pyrC (SAMN05216226_11515, A0A1G8YK11)
  (S)-dihydroorotate + H2O = N-carbamoyl-L-aspartate + H(+) [RHEA:24296]

Sub-pathway: orotate from (S)-dihydroorotate (quinone route)
Step 1 of 1: dihydroorotate dehydrogenase (quinone) (EC 1.3.5.2). Genes: pyrD (SAMN05216226_1124, A0A1G8XPF2)
  (S)-dihydroorotate + a quinone = orotate + a quinol [RHEA:30187]

Sub-pathway: UMP from orotate
Step 1 of 2: orotate phosphoribosyltransferase (EC 2.4.2.10). Genes: pyrE (SAMN05216226_101278, A0A1G8S4J6)
  orotidine 5'-phosphate + diphosphate = orotate + 5-phospho-alpha-D-ribose 1-diphosphate [RHEA:10380]
Step 2 of 2: orotidine-5'-phosphate decarboxylase (EC 4.1.1.23). Genes: pyrF (SAMN05216226_106192, A0A1G8VF00)
  orotidine 5'-phosphate + H(+) = UMP + CO2 [RHEA:11596]

Pathway: UMP biosynthesis via de novo pathway (pyrimidine metabolism) in Halovenus aranensis.
